One subsystem of Model Exported from COBRA Toolbox (emilpaulitz/PCM), a genome-scale metabolic model of Adiantum capillus-veneris: 4 reactions and 8 genes.

1. (starch) phosphorylase, EC 3.2.1.1, 2.4.1.1
   Orthophosphate + Starch, X+2 glucose units -> Glucose 1-phosphate + Starch, X+1 glucose units  (chloroplast)
   Genes: At1g69830 and At3g46970

2. amylase, EC 3.2.1.1, 3.2.1.2
   H2O, water + Starch, X+5 glucose units -> Maltose + Starch, X+3 glucose units  (chloroplast)
   Genes: (At1g69830 and At2g32290) or (At1g69830 and At3g23920) or (At1g69830 and At4g00490) or (At1g69830 and At4g15210) or (At1g69830 and At4g17090) or (At1g69830 and At5g18670)

3. amylase, EC 3.2.1.1, 3.2.1.2
   H2O, water + Starch, X+3 glucose units -> Maltose + Starch, X+1 glucose units  (chloroplast)
   Genes: (At1g69830 and At2g32290) or (At1g69830 and At3g23920) or (At1g69830 and At4g00490) or (At1g69830 and At4g15210) or (At1g69830 and At4g17090) or (At1g69830 and At5g18670)

4. disproportionating enzyme, EC 2.4.1.25
   2 Starch, X+3 glucose units -> Glucose + Starch, X+5 glucose units  (chloroplast)

Subsystem: starch degradation